Organism: Thiosulfatimonas sediminis aks77, genome GCF_011398355.1 (Gammaproteobacteria); 5 of 6 orthologous groups of one pathway present.

- GlnA, Glutamine synthetase (COG0174; EC 6.3.1.2): HRR27_RS03615 (WP_173270990.1, 468 aa)
- GltB1, Glutamate synthase domain 1 (COG0067; EC 1.4.1.13): HRR27_RS11870 (WP_173274054.1, 1496 aa)
- GltB2, Glutamate synthase domain 2 (COG0069; EC 1.4.1.13): HRR27_RS03465 (WP_243830876.1, 515 aa), HRR27_RS11870 (WP_173274054.1, 1496 aa)
- GltB3, Glutamate synthase domain 3 (COG0070; EC 1.4.1.13): HRR27_RS11870 (WP_173274054.1, 1496 aa)
- GltD, NADPH-dependent glutamate synthase small chain (COG0493; EC 1.4.1.13): HRR27_RS11875 (WP_173274055.1, 469 aa)
Not found in this genome: GdhA (COG0334)

Pathway or system: Glutamine biosynthesis.
